N-acetylneuraminate degradation in Gardnerella vaginalis

Class: Amino-sugar metabolism. Proteins placed by automatic annotation (unreviewed entries).

Sub-pathway: D-fructose 6-phosphate from N-acetylneuraminate
Step 3 of 5: N-acylglucosamine-6-phosphate 2-epimerase (EC 5.1.3.9). Genes: nanE (AXE76_05120, A0A3E1IS18)
  an N-acyl-D-glucosamine 6-phosphate = an N-acyl-D-mannosamine 6-phosphate [RHEA:23932]
Step 5 of 5: glucosamine-6-phosphate deaminase (EC 3.5.99.6). Genes: nagB (AXE76_05150, A0A3E1IRC9)
  alpha-D-glucosamine 6-phosphate + H2O = beta-D-fructose 6-phosphate + NH4(+) [RHEA:12172]
